Organism: Heyndrickxia ginsengihumi. Proteins placed by automatic annotation (unreviewed entries).

Sub-pathway: prephenate from chorismate
Step 1 of 1: chorismate mutase (EC 5.4.99.5). Genes: aroH (G4D61_11835, A0A0A6Y0E2)
  chorismate = prephenate [RHEA:13897]

Pathway: prephenate biosynthesis (metabolic intermediate biosynthesis) in Heyndrickxia ginsengihumi.
